Phosphotransferase system (PTS) - Azospirillum oryzae
KEGG pathway aoz02060
Organism: Azospirillum oryzae (Prokaryotes > Bacteria > Alphaproteobacteria > Azospirillum)
Genes are placed on KEGG's reference pathway by orthology. The organism may not use every step.
Only part of this genome's gene assignments is listed here.
Class: Environmental Information Processing > Membrane transport

[Interactions and regulation (reference wiring, genes placed by orthology)]
* ptsP activates ptsP by phosphorylation.
* ptsP activates HUE56_02915 [fruA] by phosphorylation.
* D-Mannose is linked to HUE56_10080 [manXa] (relation type not given).
* HUE56_10080 [manXa] is linked to D-Mannose 6-phosphate (relation type not given).
* pfkB is linked to beta-D-Fructose 1,6-bisphosphate (relation type not given).
* Nitrogen is linked to ptsN (relation type not given).

[Genes]
* pfkB (HUE56_02920): 1-phosphofructokinase [K00882; EC 2.7.1.56]
* HUE56_02915: PTS fructose transporter subunit EIIBC [K02770; EC 2.7.1.202]
* HUE56_10080: PTS sugar transporter subunit IIA [K02793; EC 2.7.1.191]
* ptsN (HUE56_09840): nitrogen PTS system EIIA component [K02806; EC 2.7.1.-]
* ptsP (HUE56_10070): phosphoenolpyruvate--protein phosphotransferase [K08483; EC 2.7.3.9]
* ptsP (HUE56_09815): phosphoenolpyruvate--protein phosphotransferase [K08484; EC 2.7.3.9]
* ptsP (HUE56_02925): phosphoenolpyruvate--protein phosphotransferase [K23993; EC 2.7.3.9, 2.7.1.202]
